L-alanine degradation via transaminase pathway in Syrrhaptes paradoxus

Class: Amino-acid degradation. Proteins placed by automatic annotation (unreviewed entries).

Sub-pathway: pyruvate from L-alanine
Step 1 of 1: alanine transaminase (EC 2.6.1.2). Genes: Gpt2_0 (SYRPAR_R10517, A0A7L3AJ24), Gpt2_1 (SYRPAR_R01893, A0A7L3B5C8)
  L-alanine + 2-oxoglutarate = pyruvate + L-glutamate [RHEA:19453]
